Organism: Mus musculus (translated from human by orthology)
Evidence: text mining, prediction, high-throughput screens or automatic expansion of pathway diagrams; not curated as such by hand

Text-mined or predicted regulation:
Egr1 (Early growth response protein 1) induces transcription of [this gene product] [GEREDB; PMID 12734378, 15569263]
Hif1a (Hypoxia-inducible factor 1-alpha) induces transcription of [this gene product] [ExTRI; PMID 20952681]
Irf1 (Interferon regulatory factor 1) induces transcription of [this gene product] [ExTRI; PMID 10358173]
Irf5 (Interferon regulatory factor 5) induces transcription of [this gene product] [GEREDB; PMID 12138184]
Rel induces transcription of [this gene product] [GEREDB; PMID 9349500]
Transcription factors without a cited paper, each regulates transcription of [this gene product]: Ctcf, Ep300, Jund, Rxra [ENCODE-distal]; Mitf, Stat1, Tp53 [PAZAR, DoRothEA confidence D]; Spi1 [ARACNe-GTEx, ENCODE-proximal, PAZAR, DoRothEA confidence D]

Target: Ccl4
Identifier: P14097
Protein name: C-C motif chemokine 4